Organism: Corythaixoides concolor. Proteins placed by automatic annotation (unreviewed entries).

Sub-pathway: S-adenosyl-L-methionine from L-methionine
Step 1 of 1: methionine adenosyltransferase (EC 2.5.1.6). Genes: Mat1a (CORCON_R02432, A0A7L0FB79), Mat2a_1 (CORCON_R11177, A0A7L0FZ94), Mat2a_0 (CORCON_R01194, A0A7L0G1A3)
  L-methionine + ATP + H2O = S-adenosyl-L-methionine + phosphate + diphosphate [RHEA:21080]

Not placed at a step:
Other members. Genes: Mat2b (CORCON_R14118, A0A7L0FDP9)

Pathway: S-adenosyl-L-methionine biosynthesis (amino-acid biosynthesis) in Corythaixoides concolor.
